# Sulfur relay system - Cylindrospermopsis raciborskii
KEGG pathway crk04122
Organism: Cylindrospermopsis raciborskii (Prokaryotes > Bacteria > Cyanobacteriota > Cylindrospermopsis)
The steps and any description are KEGG's general ones. This genome's genes are matched to them by orthology.
Class: Genetic Information Processing > Folding, sorting and degradation

[Interactions and regulation (reference wiring, genes placed by orthology)]
* L3I90_07770 [moaD]/L3I90_07780 [moaD] binds moeB.
* L3I90_07770 [moaD]/L3I90_07780 [moaD] activates L3I90_12660 [MOCS2B].
* nifS/L3I90_01990 [iscS]/L3I90_13640 [iscS] activates moeB.

[Genes]
* L3I90_01990: cysteine desulfurase [K04487; EC 2.8.1.7]
* nifS (L3I90_03135): cysteine desulfurase NifS [K04487; EC 2.8.1.7]
* L3I90_13640: aminotransferase class V-fold PLP-dependent enzyme [K04487; EC 2.8.1.7]
* mnmA (L3I90_06725): tRNA 2-thiouridine(34) synthase MnmA [K00566; EC 2.8.1.13]
* L3I90_12660: molybdenum cofactor biosynthesis protein MoaE [K03635; EC 2.8.1.12]
* moaA (L3I90_00515): GTP 3',8-cyclase MoaA [K03639; EC 4.1.99.22]
* L3I90_07770: MoaD/ThiS family protein [K03636]
* L3I90_07780: MoaD/ThiS family protein [K03636]
* moeB (L3I90_00785): molybdopterin-synthase adenylyltransferase MoeB [K21147; EC 2.7.7.80, 2.7.7.-, 2.8.1.11, 2.8.1.-]
* moaC (L3I90_14520): cyclic pyranopterin monophosphate synthase MoaC [K03637; EC 4.6.1.17]
* L3I90_04595: MogA/MoaB family molybdenum cofactor biosynthesis protein [K03638; EC 2.7.7.75]
* thiS (L3I90_06030): sulfur carrier protein ThiS [K03154]
